Organism: Enterovibrio norvegicus FF-454. Proteins placed by automatic annotation (unreviewed entries).

Other members. Genes: A1OK_14860 (A0A1E5BZ63)

Pathway: sucrose metabolism (glycan biosynthesis) in Enterovibrio norvegicus FF-454.
